AGORA2 Bifidobacterium longum ERR2221409: Reactions with no subsystem
Organism: Bifidobacterium longum ERR2221409
3 reactions and 6 genes.

1. ATP synthase (four protons for one ATP), EC 3.6.3.14
   ADP [cytosol] + 4 H+ [extracellular space] + phosphate [cytosol] → ATP [cytosol] + H2O [cytosol] + 3 H+ [cytosol]
   Genes: ERR2221409.contigs.RAST.CDS.1623 and unknown gene and ERR2221409.contigs.RAST.CDS.1624 and unknown genes and ERR2221409.contigs.RAST.CDS.1626 and ERR2221409.contigs.RAST.CDS.1627 and unknown gene and ERR2221409.contigs.RAST.CDS.1625

2. ferredoxin oxidoreductase, EC 1.18.1.2
   Reduced ferredoxin + NADP+ ⇌ Oxidized ferredoxin + H+ + NADPH  (cytosol)
   Genes: ERR2221409.contigs.RAST.CDS.225

3. bio1
   0.0030965 10-Formyltetrahydrofolate + 0.0030965 2-Demethylmenaquinone 8 + 0.0030965 5-Methyltetrahydrofolate + 0.0030965 acyl carrier protein + 0.025011 Peptidoglycan polymer (n subunits) + 0.0030965 Adenosylcobalamin + 0.42793 L-alanine + 0.0030965 S-Adenosyl-L-methionine + 0.2467 L-arginine + 0.20083 L-asparagine + 0.20083 L-aspartate + 40.1102 ATP + 0.0030965 calcium(2+) + 0.0030965 Chloride + 0.010648 cardiolipin (tetraoctadecanoyl, n-C18:0) + 0.010648 cardiolipin (14-methyl-hexadecanoyl, anteiso-C17) + 0.010648 cardiolipin (15-methyl-hexadecanoyl, iso-C17) + 0.0030965 CoA + 0.0030965 Co2+ + 0.084104 CTP + 0.0030965 Cu2+ + 0.076147 L-cysteine + 0.01288 dATP + 0.019158 dCTP + 0.019158 dGTP + DNA replication + 0.01288 dTTP + 0.0030965 FAD + 0.0030965 Fe2+ + 0.0030965 Fe3+ + 0.21909 L-glutamine + 0.21909 L-glutamate + 0.50987 Glycine + 0.001806 glycerol teichoic acid (n=45), linked, unsubstituted + 0.001806 glycerol teichoic acid (n=45), linked, D-ala substituted + 0.001806 glycerol teichoic acid (n=45), linked, glucose substituted + 0.0030965 Reduced glutathione + 0.13541 GTP + 35.5403 H2O + 0.079264 L-histidine + 0.2418 L-isoleucine + 0.0030965 potassium + 0.37539 L-leucine + 0.28544 L-lysine + 0.1278 L-methionine + 0.0030965 magnesium + 0.0030965 Mn2+ + 0.0030965 Menaquinone 8 + 0.0030965 NAD+ + 0.0030965 NADP+ + 0.010648 phosphatidylethanolamine (dioctadecanoyl, n-C18:0) + 0.010648 Phosphatidylethanolamine (14-methyl-hexadecanoyl, anteiso-C17) + 0.010648 Phosphatidylethanolamine (15-methyl-hexadecanoyl, iso-C17) + 0.010648 Phosphatidylglycerol (dioctadecanoyl, n-C18:0) + 0.010648 Phosphatidylglycerol (14-methyl-hexadecanoyl, anteiso-C17) + 0.010648 Phosphatidylglycerol (15-methyl-hexadecanoyl, iso-C17) + 0.15452 L-phenylalanine + 0.0030965 Protoheme + 0.18435 L-proline + Protein biosynthesis + 0.0030965 Putrescine + 0.0030965 Pyridoxal 5-phosphate + 0.0030965 Ubiquinone-8 + 0.0030965 Riboflavin + RNA transcription + 0.17946 L-serine + 0.0030965 Siroheme + 0.0030965 sulfate + 0.0030965 Spermidine + 0.001885 minor teichoic acid (acetylgalactosamine glucose phosphate, n=30) + 0.0030965 5,6,7,8-Tetrahydrofolate + 0.0030965 Thiamine diphosphate + 0.21107 L-threonine + 0.047202 L-tryptophan + 0.12068 L-tyrosine + 0.025011 Undecaprenyl diphosphate + 0.090832 UTP + 0.35223 L-valine + 0.0030965 Zinc → 0.025011 Peptidoglycan polymer (n-1 subunits) + 40 ADP + 0.0030965 apoprotein + Produced biomass + 0.0030965 Cobinamide + 0.0030965 5,6-Dimethylbenzimidazole + 40 H+ + 39.9969 phosphate + 0.48459 Diphosphate  (cytosol)